Pathway: Arginine and proline metabolism - Rhizobium indigoferae
KEGG pathway rif00330
Organism: Rhizobium indigoferae (Prokaryotes > Bacteria > Alphaproteobacteria > Rhizobium)
Projected from a reference pathway through KEGG orthologs, so not all of it need apply to this organism.
Only part of this genome's gene assignments is listed here.
Class: Metabolism > Amino acid metabolism

Proline biosynthesis, glutamate => proline (module M00015, complete in this genome)
1. L-Glutamate => L-Glutamyl 5-phosphate. ATP + L-Glutamate <=> ADP + L-Glutamyl 5-phosphate (R00239, EC 2.7.2.11). Catalysed by glutamate 5-kinase: proB (U5G49_004322).
2. L-Glutamyl 5-phosphate => L-Glutamate 5-semialdehyde. L-Glutamate 5-semialdehyde + Orthophosphate + NADP+ <=> L-Glutamyl 5-phosphate + NADPH + H+ (R03313, EC 1.2.1.41). Catalysed by glutamate-5-semialdehyde dehydrogenase: U5G49_004323.
3. L-Glutamate 5-semialdehyde <=> (S)-1-Pyrroline-5-carboxylate. L-Glutamate 5-semialdehyde <=> (S)-1-Pyrroline-5-carboxylate + H2O (R03314). Non-enzymatic.
4. (S)-1-Pyrroline-5-carboxylate <=> L-Proline. L-Proline + NADP+ <=> (S)-1-Pyrroline-5-carboxylate + NADPH + H+ (R01251, EC 1.5.1.2). Catalysed by pyrroline-5-carboxylate reductase: proC (U5G49_003124).

Polyamine biosynthesis, arginine => ornithine => putrescine (module M00134, complete in this genome)
1. L-Arginine => L-Ornithine. L-Arginine + H2O <=> L-Ornithine + Urea (R00551, EC 3.5.3.1). Catalysed by arginase: rocF (U5G49_004039).
2. L-Ornithine => Putrescine. L-Ornithine <=> Putrescine + CO2 (R00670, EC 4.1.1.17). Catalysed by ornithine decarboxylase: odc2 (U5G49_003775), speC (U5G49_005724).

Proline degradation, proline => glutamate (module M00970, complete in this genome)
1. L-Proline => (S)-1-Pyrroline-5-carboxylate. L-Proline + Quinone <=> (S)-1-Pyrroline-5-carboxylate + Hydroquinone (R01253, EC 1.5.5.2). Catalysed by RHH-type transcriptional regulator, proline utilization regulon repressor / proline dehydrogenase / delta 1-pyrroline-5-carboxylate dehydrogenase: putA (U5G49_005977).
2. (S)-1-Pyrroline-5-carboxylate <=> L-Glutamate 5-semialdehyde. L-Glutamate 5-semialdehyde <=> (S)-1-Pyrroline-5-carboxylate + H2O (R03314). Non-enzymatic.
3. L-Glutamate 5-semialdehyde => L-Glutamate. L-Glutamate 5-semialdehyde + NADP+ + H2O <=> L-Glutamate + NADPH + H+ (R13148, EC 1.2.1.88). Catalysed by RHH-type transcriptional regulator, proline utilization regulon repressor / proline dehydrogenase / delta 1-pyrroline-5-carboxylate dehydrogenase: putA.

Proline metabolism (module M00972, partly present)
1. L-Ornithine <=> L-Glutamate 5-semialdehyde. L-Ornithine + 2-Oxoglutarate <=> L-Glutamate 5-semialdehyde + L-Glutamate (R00667, EC 2.6.1.13). Catalysed by ornithine--oxo-acid transaminase: rocD (U5G49_004040).
2. L-Glutamate 5-semialdehyde <=> (S)-1-Pyrroline-5-carboxylate. L-Glutamate 5-semialdehyde <=> (S)-1-Pyrroline-5-carboxylate + H2O (R03314). Non-enzymatic.
3. (S)-1-Pyrroline-5-carboxylate <=> L-Proline. L-Proline + NAD+ <=> (S)-1-Pyrroline-5-carboxylate + NADH + H+ (R01248, EC 1.5.1.2). Catalysed by pyrroline-5-carboxylate reductase: proC. Alternatively: Reaction R01251 (proC), as in step 4 of module M00015.
4. L-Proline => (S)-1-Pyrroline-5-carboxylate. Reaction R01253 (putA), as in step 1 of module M00970.

Further reactions
Agmatine => Putrescine. Agmatine + H2O <=> Putrescine + Urea (R01157, EC 3.5.3.11). Catalysed by agmatinase: speB (U5G49_001357), speB (U5G49_005934).
N4-Acetylaminobutanal => 4-Acetamidobutanoate. N4-Acetylaminobutanal + NAD+ + H2O <=> 4-Acetamidobutanoate + NADH + H+ (R05050, EC 1.2.1.3). Catalysed by aldehyde dehydrogenase (NAD+): U5G49_002298, U5G49_002846.
gamma-L-Glutamylputrescine => gamma-Glutamyl-gamma-aminobutyraldehyde. gamma-L-Glutamylputrescine + H2O + Oxygen <=> gamma-Glutamyl-gamma-aminobutyraldehyde + Ammonia + Hydrogen peroxide (R07415, EC 1.4.3.-). Catalysed by gamma-glutamylputrescine oxidase: U5G49_000391.
4-Aminobutyraldehyde => 4-Aminobutanoate. 4-Aminobutyraldehyde + NADP+ + H2O <=> 4-Aminobutanoate + NADPH + H+ (R01986, EC 1.2.1.3). Catalysed by aldehyde dehydrogenase (NAD+): U5G49_002298, U5G49_002846.
4-Aminobutyraldehyde => 4-Aminobutanoate. 4-Aminobutyraldehyde + NAD+ + H2O <=> 4-Aminobutanoate + NADH + H+ (R02549, EC 1.2.1.19, 1.2.1.3). Catalysed by aldehyde dehydrogenase (NAD+): U5G49_002298, U5G49_002846; aminobutyraldehyde dehydrogenase: U5G49_003812.
Putrescine => 4-Aminobutyraldehyde. Putrescine + Pyruvate <=> 4-Aminobutyraldehyde + L-Alanine (R08714, EC 2.6.1.113). Catalysed by putrescine---pyruvate transaminase: U5G49_001132.
Creatinine <=> Creatine. Creatinine + H2O <=> Creatine (R01884, EC 3.5.2.10). Catalysed by creatinine amidohydrolase: U5G49_003767.
Creatinine => N-Methylhydantoin. Creatinine + H2O <=> N-Methylhydantoin + Ammonia (R02922, EC 3.5.4.21). Catalysed by cytosine/creatinine deaminase: U5G49_005521, U5G49_006609.
N-Methylhydantoin <=> N-Carbamoylsarcosine. ATP + N-Methylhydantoin + 2 H2O <=> ADP + Orthophosphate + N-Carbamoylsarcosine (R03187, EC 3.5.2.14). Catalysed by N-methylhydantoinase B: U5G49_005915.
L-Glutamate 5-semialdehyde => L-Glutamate. L-Glutamate 5-semialdehyde + NAD+ + H2O <=> L-Glutamate + NADH + H+ (R00245, EC 1.2.1.88). Catalysed by RHH-type transcriptional regulator, proline utilization regulon repressor / proline dehydrogenase / delta 1-pyrroline-5-carboxylate dehydrogenase: putA.
(S)-1-Pyrroline-5-carboxylate => L-Glutamate. (S)-1-Pyrroline-5-carboxylate + NAD+ + 2 H2O <=> L-Glutamate + NADH + H+ (R00707, EC 1.2.1.88). Catalysed by RHH-type transcriptional regulator, proline utilization regulon repressor / proline dehydrogenase / delta 1-pyrroline-5-carboxylate dehydrogenase: putA.
L-1-Pyrroline-3-hydroxy-5-carboxylate => Hydroxyproline. Hydroxyproline + NAD+ <=> L-1-Pyrroline-3-hydroxy-5-carboxylate + NADH + H+ (R03291, EC 1.5.1.2). Catalysed by pyrroline-5-carboxylate reductase: proC.
L-1-Pyrroline-3-hydroxy-5-carboxylate => Hydroxyproline. Hydroxyproline + NADP+ <=> L-1-Pyrroline-3-hydroxy-5-carboxylate + NADPH + H+ (R03293, EC 1.5.1.2). Catalysed by pyrroline-5-carboxylate reductase: proC.
L-4-Hydroxyglutamate semialdehyde => L-erythro-4-Hydroxyglutamate. L-erythro-4-Hydroxyglutamate + NADH + H+ <=> L-4-Hydroxyglutamate semialdehyde + NAD+ + H2O (R05051, EC 1.2.1.88). Catalysed by RHH-type transcriptional regulator, proline utilization regulon repressor / proline dehydrogenase / delta 1-pyrroline-5-carboxylate dehydrogenase: putA.
L-erythro-4-Hydroxyglutamate => (4R)-4-Hydroxy-2-oxoglutarate. L-erythro-4-Hydroxyglutamate + 2-Oxoglutarate <=> (4R)-4-Hydroxy-2-oxoglutarate + L-Glutamate (R05052, EC 2.6.1.1). Catalysed by aspartate aminotransferase: U5G49_003106, U5G49_007317.
L-erythro-4-Hydroxyglutamate => (4R)-4-Hydroxy-2-oxoglutarate. D-Aspartate + (4R)-4-Hydroxy-2-oxoglutarate <=> Oxaloacetate + L-erythro-4-Hydroxyglutamate (R05053, EC 2.6.1.21). Catalysed by D-alanine transaminase: U5G49_001839.
L-1-Pyrroline-3-hydroxy-5-carboxylate => L-erythro-4-Hydroxyglutamate. L-1-Pyrroline-3-hydroxy-5-carboxylate + NAD+ + 2 H2O <=> L-erythro-4-Hydroxyglutamate + NADH + H+ (R04444, EC 1.2.1.88). Catalysed by RHH-type transcriptional regulator, proline utilization regulon repressor / proline dehydrogenase / delta 1-pyrroline-5-carboxylate dehydrogenase: putA.
L-1-Pyrroline-3-hydroxy-5-carboxylate => L-erythro-4-Hydroxyglutamate. L-1-Pyrroline-3-hydroxy-5-carboxylate + NADP+ + 2 H2O <=> L-erythro-4-Hydroxyglutamate + NADPH + H+ (R04445, EC 1.2.1.88). Catalysed by RHH-type transcriptional regulator, proline utilization regulon repressor / proline dehydrogenase / delta 1-pyrroline-5-carboxylate dehydrogenase: putA.
L-Ornithine <=> L-Proline. L-Ornithine <=> L-Proline + Ammonia (R00671, EC 4.3.1.12). Catalysed by ornithine cyclodeaminase: U5G49_002653.
Peptide => L-Proline. Peptide + H2O <=> L-Proline + Peptide (R00135, EC 3.4.11.5). Catalysed by proline iminopeptidase: pip (U5G49_001215), pip (U5G49_002077), U5G49_006967.

Modules complete in this genome
Polyamine biosynthesis, arginine => ornithine => putrescine (M00134)
Proline biosynthesis, glutamate => proline (M00015)
Proline degradation, proline => glutamate (M00970)
